Polypeptide chain elongation in Aerococcus urinaehominis

Class: Protein biosynthesis. Proteins placed by automatic annotation (unreviewed entries).

Other members. Genes: efp (AWM75_02455, A0A0X8FKE3)
